Organism: Panicum hallii
Source: MapMan bin assignment (PLAZA 5.0)

Hydroxylase (4):
Pahal.1G080500, Pahal.2G469700, Pahal.4G092900, Pahal.5G493800

MapMan bin: Phytohormone action > brassinosteroid > conjugation and degradation
Identifier: 11.3.3
Parent bin: Phytohormone action > brassinosteroid
Child terms with annotated genes: Phytohormone action > brassinosteroid > conjugation and degradation > brassinosteroid hydroxylase (CYP72B) (4)
